Chromatin organisation > post-translational histone modification > histone methylation > JmjC-domain histone demethylase activities > histone demethylase *(KDM3)
Solanum tuberosum, MapMan bin assignment (Mercator4 v7, UniTato)

Identifier: 11.3.1.4.2
Parent bin: Chromatin organisation > post-translational histone modification > histone methylation > JmjC-domain histone demethylase activities

Genes assigned to this bin (13):
Soltu.DM.08G013940, Soltu.DM.09G028530, Soltu.DM.02G020540, Soltu.DM.04G018280, Soltu.DM.08G013950, Soltu.DM.09G028540, Soltu.DM.02G022360, Soltu.DM.02G018170, Soltu.DM.09G028510, Soltu.DM.08G013930, Soltu.DM.09G028520, Soltu.DM.02G018850, Soltu.DM.03G022430
